A KEGG organism pathway
Organism: Rhizobium ruizarguesonis (Prokaryotes > Bacteria > Alphaproteobacteria > Rhizobium)
Projected from a reference pathway through KEGG orthologs, so not all of it need apply to this organism.

Reaction sequence 1
1) Nicotinate => 6-Hydroxynicotinate. Nicotinate + H2O + 2 Ferricytochrome <=> 6-Hydroxynicotinate + 2 Ferrocytochrome + 2 H+ (R09473, EC 1.17.2.1). Catalysed by nicotinate dehydrogenase subunit A: J3P73_36830; nicotinate dehydrogenase subunit B: J3P73_36825.
2) 6-Hydroxynicotinate => 2,5-Dihydroxypyridine. 6-Hydroxynicotinate + NADH + Oxygen + H+ <=> 2,5-Dihydroxypyridine + NAD+ + CO2 + H2O (R08764, EC 1.14.13.114). Catalysed by 6-hydroxynicotinate 3-monooxygenase: J3P73_36835.
3) 2,5-Dihydroxypyridine => N-Formylmaleamic acid. 2,5-Dihydroxypyridine + Oxygen <=> N-Formylmaleamic acid (R09125, EC 1.13.11.9). Catalysed by 2,5-dihydroxypyridine 5,6-dioxygenase: J3P73_36855.
4) N-Formylmaleamic acid => Maleamate. N-Formylmaleamic acid + H2O <=> Maleamate + Formate (R09126, EC 3.5.1.106). Catalysed by N-formylmaleamate deformylase: J3P73_36840.
5) Maleamate => Maleic acid. Maleic acid + Ammonia <=> Maleamate + H2O (R03540, EC 3.5.1.107). Catalysed by maleamate amidohydrolase: J3P73_36850.
6) Maleic acid <=> Fumarate (R01087, EC 5.2.1.1). Catalysed by maleate isomerase: eutA (J3P73_24720), J3P73_35975, J3P73_36845.

Reaction sequence 2
1) L-Aspartate => Iminoaspartate. L-Aspartate + Oxygen <=> Iminoaspartate + Hydrogen peroxide (R00481, EC 1.4.3.16). Catalysed by L-aspartate oxidase: J3P73_31195.
2) Iminoaspartate => Quinolinate. Quinolinate + 2 H2O + Orthophosphate <=> Iminoaspartate + Glycerone phosphate (R04292, EC 2.5.1.72). Catalysed by quinolinate synthase: nadA (J3P73_31200).
3) Quinolinate => Nicotinate D-ribonucleotide. Nicotinate D-ribonucleotide + Diphosphate + CO2 <=> Quinolinate + 5-Phospho-alpha-D-ribose 1-diphosphate (R03348, EC 2.4.2.19). Catalysed by nicotinate-nucleotide pyrophosphorylase (carboxylating): J3P73_31190.
4) Nicotinate D-ribonucleotide <=> Deamino-NAD+. ATP + Nicotinate D-ribonucleotide <=> Diphosphate + Deamino-NAD+ (R03005, EC 2.7.7.18). Catalysed by nicotinate-nucleotide adenylyltransferase: J3P73_24250.
5) Deamino-NAD+ => NAD+. ATP + Deamino-NAD+ + Ammonia <=> AMP + Diphosphate + NAD+ (R00189, EC 6.3.1.5). Catalysed by NAD+ synthase: nadE (J3P73_07555), J3P73_13675.

Further reactions
  Succinate semialdehyde => Succinate. Succinate semialdehyde + NAD+ + H2O <=> Succinate + NADH + H+ (R00713, EC 1.2.1.16). Catalysed by succinate-semialdehyde dehydrogenase / glutarate-semialdehyde dehydrogenase: gabD (J3P73_20125), J3P73_27015, J3P73_27145, J3P73_31855, J3P73_00540.
  Succinate semialdehyde => Succinate. Succinate semialdehyde + NADP+ + H2O <=> Succinate + NADPH + H+ (R00714, EC 1.2.1.16, 1.2.1.79). Catalysed by succinate-semialdehyde dehydrogenase / glutarate-semialdehyde dehydrogenase: gabD, J3P73_27015, J3P73_27145, J3P73_31855, J3P73_00540.
  Nicotinate D-ribonucleotide <=> Nicotinate. Nicotinate D-ribonucleotide + Diphosphate + ADP + Orthophosphate <=> Nicotinate + 5-Phospho-alpha-D-ribose 1-diphosphate + ATP + H2O + H+ (R01724, EC 6.3.4.21). Catalysed by nicotinate phosphoribosyltransferase: pncB (J3P73_01210).
  Nicotinate D-ribonucleotide => Nicotinate D-ribonucleoside. Nicotinate D-ribonucleotide + H2O <=> Nicotinate D-ribonucleoside + Orthophosphate (R03346, EC 3.1.3.5). Catalysed by 5'/3'-nucleotidase: surE (J3P73_10915); 5'-nucleotidase / UDP-sugar diphosphatase: J3P73_21060.
  Nicotinate D-ribonucleoside <=> Nicotinate. Nicotinate D-ribonucleoside + Orthophosphate <=> Nicotinate + alpha-D-Ribose 1-phosphate + H+ (R02295, EC 2.4.2.1). Catalysed by purine-nucleoside phosphorylase: J3P73_01270.
  Deamino-NAD+ => Nicotinate D-ribonucleotide. Deamino-NAD+ + H2O <=> AMP + Nicotinate D-ribonucleotide (R03004, EC 3.6.1.22, 3.6.1.9). Catalysed by NAD+ diphosphatase: nudC (J3P73_00930); nucleoside triphosphate diphosphatase: mazG (J3P73_11680).
  Nicotinamide => Nicotinate. Nicotinamide + H2O <=> Nicotinate + Ammonia (R01268, EC 3.5.1.19). Catalysed by nicotinamidase/pyrazinamidase: pncA (J3P73_16755).
  NAD+ => Nicotinamide D-ribonucleotide. NAD+ + H2O <=> AMP + Nicotinamide D-ribonucleotide (R00103, EC 3.6.1.22, 3.6.1.9). Catalysed by NAD+ diphosphatase: nudC; nucleoside triphosphate diphosphatase: mazG.
  Nicotinamide D-ribonucleotide <=> NAD+. ATP + Nicotinamide D-ribonucleotide <=> Diphosphate + NAD+ (R00137, EC 2.7.7.18). Catalysed by nicotinate-nucleotide adenylyltransferase: J3P73_24250.
  NAD+ => NADP+. ATP + NAD+ <=> ADP + NADP+ (R00104, EC 2.7.1.23). Catalysed by NAD+ kinase: J3P73_09815.
  NAD+ <=> NADP+. NADPH + NAD+ <=> NADP+ + NADH (R00112, EC 1.6.1.1). Catalysed by NAD(P) transhydrogenase: sthA (J3P73_11010).
  NAD+ <=> NADP+. NADPH + NAD+ + H+ <=> NADP+ + NADH + H+ (R13176, EC 7.1.1.1). Catalysed by proton-translocating NAD(P)+ transhydrogenase subunit alpha: J3P73_21375, J3P73_21380; proton-translocating NAD(P)+ transhydrogenase subunit beta: J3P73_21370.
  Nicotinamide D-ribonucleotide => Nicotinate D-ribonucleotide. Nicotinamide D-ribonucleotide + H2O <=> Nicotinate D-ribonucleotide + Ammonia (R02322, EC 3.5.1.42). Catalysed by nicotinamide-nucleotide amidase: J3P73_11570.
  Nicotinamide D-ribonucleotide => Nicotinamide-beta-riboside. Nicotinamide D-ribonucleotide + H2O <=> Nicotinamide-beta-riboside + Orthophosphate (R02323, EC 3.1.3.5). Catalysed by 5'/3'-nucleotidase: surE; 5'-nucleotidase / UDP-sugar diphosphatase: J3P73_21060.
  Nicotinamide-beta-riboside <=> Nicotinamide. Nicotinamide-beta-riboside + Orthophosphate <=> Nicotinamide + alpha-D-Ribose 1-phosphate (R02294, EC 2.4.2.1). Catalysed by purine-nucleoside phosphorylase: J3P73_01270.

This pathway is Nicotinate and nicotinamide metabolism - Rhizobium ruizarguesonis.
KEGG pathway rrg00760
Class: Metabolism > Metabolism of cofactors and vitamins

Modules complete in this genome
  NAD biosynthesis, aspartate => quinolinate => NAD (M00115)
  Nicotinate degradation, nicotinate => fumarate (M00622)
